Pathway: Glycolysis / Gluconeogenesis - Microcaldota archaeon
KEGG pathway marv00010
Organism: Microcaldota archaeon (Prokaryotes > Archaea > Microcaldota > unclassified Microcaldota)
The steps and any description are KEGG's general ones. This genome's genes are matched to them by orthology.
Only part of this genome's gene assignments is listed here.
Class: Metabolism > Carbohydrate metabolism

[Reactions]
  Phosphoenolpyruvate => Pyruvate. ATP + Pyruvate <=> ADP + Phosphoenolpyruvate (R00200, EC 2.7.1.40). Catalysed by pyruvate kinase: ARM1_0599.
  Pyruvate <=> Acetyl-CoA. 2 Reduced ferredoxin + Acetyl-CoA + CO2 + 2 H+ <=> 2 Oxidized ferredoxin + Pyruvate + CoA (R01196, EC 1.2.7.11). Catalysed by 2-oxoglutarate/2-oxoacid ferredoxin oxidoreductase subunit beta: ARM1_0234.
  D-Glucose 1-phosphate <=> alpha-D-Glucose 6-phosphate (R00959, EC 5.4.2.2). Catalysed by phosphomannomutase / phosphoglucomutase: ARM1_0816.
